Organism: Lolium perenne
Source: MapMan bin assignment (PLAZA 5.0)

Genes assigned to this bin (1):
- V3.Lp_chr2_0G10758

MapMan bin: Amino acid metabolism > degradation > branched-chain amino acid > valine > methylmalonate-semialdehyde dehydrogenase
Identifier: 4.2.7.6.2
Parent bin: Amino acid metabolism > degradation > branched-chain amino acid > valine
